One subsystem of EMBL GEMs Acetohalobium arabaticum DSM 5501, a genome-scale metabolic model of Acetohalobium arabaticum DSM 5501: 45 reactions and 54 genes.
The model file names no subsystems; reactions are grouped by the subsystem or pathway that their identifiers have in BiGG, VMH, KEGG or MetaCyc, so a group may be only a fragment of its pathway.

1. Calcium efflux  via ABC system, EC 3.6.3, 3.6.3.8
   ATP [cytosol] + Calcium [cytosol] + H2O [cytosol] -> ADP [cytosol] + H+ [cytosol] + Phosphate [cytosol] + Calcium [extracellular space]
   Genes: WP_013277935.1

2. Cadmium transport out via ABC system, EC 3.6.3.46
   ATP [cytosol] + Cadmium [cytosol] + H2O [cytosol] -> ADP [cytosol] + H+ [cytosol] + Phosphate [cytosol] + Cadmium [extracellular space]
   Genes: WP_013278075.1

3. Cobalt transport via ABC system
   ATP [cytosol] + H2O [cytosol] + Co2+ [extracellular space] -> ADP [cytosol] + Co2+ [cytosol] + H+ [cytosol] + Phosphate [cytosol]
   Genes: (WP_013277188.1 and WP_013277189.1 and WP_013277190.1) or (WP_013277752.1 and WP_013277779.1 and WP_013277780.1)

4. Copper export via ATPase, EC 3.6.3.4
   ATP [cytosol] + Cu2+ [cytosol] + H2O [cytosol] -> ADP [cytosol] + H+ [cytosol] + Phosphate [cytosol] + Cu2+ [extracellular space]
   Genes: WP_013278897.1

5. L cystine transport via ABC system
   ATP [cytosol] + H2O [cytosol] + L-Cystathionine [extracellular space] -> ADP [cytosol] + L-Cystathionine [cytosol] + H+ [cytosol] + Phosphate [cytosol]

6. Dodecanoate transport via proton symport
   Dodecanoate (n-C12:0) [periplasm] + H+ [periplasm] -> Dodecanoate (n-C12:0) [cytosol] + H+ [cytosol]

7. Dipeptide transport via ABC system  cgly
   ATP [cytosol] + H2O [cytosol] + Cys-Gly [extracellular space] -> ADP [cytosol] + Cys-Gly [cytosol] + H+ [cytosol] + Phosphate [cytosol]

8. Iron (II) transport via ABC system
   ATP [cytosol] + H2O [cytosol] + Fe2+ [extracellular space] -> ADP [cytosol] + Fe2+ [cytosol] + H+ [cytosol] + Phosphate [cytosol]
   Genes: WP_013277012.1 or WP_013277064.1 or WP_013277560.1 or (WP_013277010.1 and WP_013277011.1)

9. Fumarate reversible transport via symport
   Fumarate [extracellular space] + H+ [extracellular space] <-> Fumarate [cytosol] + H+ [cytosol]
   Genes: WP_013277210.1

10. Galactitol transport via PEP:Pyr PTS
   Phosphoenolpyruvate [cytosol] + Galactitol [extracellular space] -> Galactitol 1-phosphate [cytosol] + Pyruvate [cytosol]

11. D-gluconate transport via proton symport, reversible
   D-Gluconate [extracellular space] + H+ [extracellular space] <-> D-Gluconate [cytosol] + H+ [cytosol]
   Genes: WP_013278871.1

12. L-glutamate transport via ABC system, EC 3.6.3.21
   ATP [cytosol] + H2O [cytosol] + L-Glutamate [extracellular space] -> ADP [cytosol] + L-Glutamate [cytosol] + H+ [cytosol] + Phosphate [cytosol]
   Genes: WP_013277268.1 and WP_013277269.1

13. Glycine betaine transport via ABC system
   ATP [cytosol] + H2O [cytosol] + Glycine betaine [extracellular space] -> ADP [cytosol] + Glycine betaine [cytosol] + H+ [cytosol] + Phosphate [cytosol]
   Genes: WP_013277426.1 and WP_013277427.1 and WP_013277428.1

14. Glycine betaine transport via proton symport, reversible
   Glycine betaine [extracellular space] + H+ [extracellular space] <-> Glycine betaine [cytosol] + H+ [cytosol]
   Genes: WP_013277904.1 or WP_013279198.1

15. Hexadecanoate transport via proton symport
   H+ [periplasm] + Hexadecanoate (n-C16:0) [periplasm] -> H+ [cytosol] + Hexadecanoate (n-C16:0) [cytosol]
   Genes: WP_013279159.1

16. Ydroxyphenylacetate transport in via proton symporter
   H+ [extracellular space] + 4-Hydroxyphenylacetate [extracellular space] <-> H+ [cytosol] + 4-Hydroxyphenylacetate [cytosol]

17. Indoleacetaldehyde transport  extracellular
   Indole 3 acetaldehyde [cytosol] <-> Indole 3 acetaldehyde [extracellular space]

18. Potassium transport via uniport (facilitated diffusion)
   Potassium [extracellular space] -> Potassium [cytosol]
   Genes: WP_013278328.1 and WP_013278329.1

19. Malate HNa lactate antiporter
   L-Lactate [cytosol] + Sodium [cytosol] + 2 H+ [extracellular space] + L-Malate [extracellular space] -> 2 H+ [cytosol] + L-Malate [cytosol] + L-Lactate [extracellular space] + Sodium [extracellular space]
   Genes: WP_013277507.1

20. L malate reversible transport via proton symport
   H+ [extracellular space] + L-Malate [extracellular space] <-> H+ [cytosol] + L-Malate [cytosol]
   Genes: WP_013277210.1

21. MALTHPabc
   ATP [cytosol] + H2O [cytosol] + Maltoheptaose [extracellular space] -> ADP [cytosol] + H+ [cytosol] + Maltoheptaose [cytosol] + Phosphate [cytosol]

22. L-methionine transport via ABC system
   ATP [cytosol] + H2O [cytosol] + L-Methionine [extracellular space] -> ADP [cytosol] + H+ [cytosol] + L-Methionine [cytosol] + Phosphate [cytosol]
   Genes: (WP_013278998.1 and WP_013278999.1 and WP_013279000.1) or (WP_013278999.1 and WP_013279000.1 and WP_041667369.1)

23. L methionine R oxide transport via ABC system
   ATP [cytosol] + H2O [cytosol] + L methionine R oxide [extracellular space] -> ADP [cytosol] + H+ [cytosol] + Phosphate [cytosol] + L methionine R oxide [cytosol]
   Genes: WP_013278998.1 and WP_013278999.1 and WP_013279000.1

24. Magnesium transport in/out via permease (no H+)
   Magnesium [extracellular space] -> Magnesium [cytosol]
   Genes: WP_013277613.1

25. Manganese transport via ABC system, EC 3.6.3.35
   ATP [cytosol] + H2O [cytosol] + Mn2+ [extracellular space] -> ADP [cytosol] + H+ [cytosol] + Mn2+ [cytosol] + Phosphate [cytosol]
   Genes: WP_013278492.1 and WP_013278493.1

26. Manganese transport in via proton symport
   H+ [extracellular space] + Mn2+ [extracellular space] -> H+ [cytosol] + Mn2+ [cytosol]
   Genes: WP_013277480.1

27. Molybdate transport via ABC system, EC 3.6.3.29
   ATP [cytosol] + H2O [cytosol] + Molybdate [extracellular space] -> ADP [cytosol] + H+ [cytosol] + Molybdate [cytosol] + Phosphate [cytosol]
   Genes: WP_013277461.1 and WP_013277462.1 and WP_013278306.1

28. Ammonia ireversible transport (periplasm)
   H+ [periplasm] + Ammonium [periplasm] -> H+ [cytosol] + Ammonium [cytosol]
   Genes: WP_013278779.1

29. Nickel transport via ABC system, EC 3.6.3.24
   ATP [cytosol] + H2O [cytosol] + Nickel [extracellular space] -> ADP [cytosol] + H+ [cytosol] + Nickel [cytosol] + Phosphate [cytosol]

30. Nitrite transport in via proton symport, reversible
   H+ [extracellular space] + Nitrite [extracellular space] <-> H+ [cytosol] + Nitrite [cytosol]

31. Octadecanoate transport via proton symport
   H+ [periplasm] + Octadecanoate (n-C18:0) [periplasm] -> H+ [cytosol] + Octadecanoate (n-C18:0) [cytosol]

32. PACt2r
   H+ [extracellular space] + Phenylacetic acid [extracellular space] <-> H+ [cytosol] + Phenylacetic acid [cytosol]

33. Phosphate transport via ABC system, EC 3.6.3.27
   ATP [cytosol] + H2O [cytosol] + Phosphate [extracellular space] -> ADP [cytosol] + H+ [cytosol] + 2 Phosphate [cytosol]
   Genes: WP_013277845.1 or (WP_013277101.1 and WP_013277103.1 and WP_013277843.1 and WP_013277845.1)

34. Phosphate transport in/out via three Na+ symporter
   3 Sodium [extracellular space] + Phosphate [extracellular space] -> 3 Sodium [cytosol] + Phosphate [cytosol]
   Genes: WP_013278517.1

35. L-proline transport via ABC system
   ATP [cytosol] + H2O [cytosol] + L-Proline [extracellular space] -> ADP [cytosol] + H+ [cytosol] + Phosphate [cytosol] + L-Proline [cytosol]
   Genes: WP_013277426.1 and WP_013277427.1 and WP_013277428.1

36. Raffinose transport in via proton symport
   H+ [extracellular space] + Raffinose [extracellular space] -> H+ [cytosol] + Raffinose [cytosol]

37. Ferredoxin:NAD oxidoreductase ( 2 protons traslocation)
   3 H+ [cytosol] + NAD+ [cytosol] + Ferredoxin (reduced form 4:2) [cytosol] -> NADH [cytosol] + 2 H+ [extracellular space] + Ferredoxin (oxidized form 4:2) [cytosol]
   Genes: WP_013277522.1 and WP_013277523.1 and WP_013277524.1 and WP_013277525.1 and WP_013277526.1 and WP_013277527.1

38. Sulfate transport in via proton symport
   H+ [extracellular space] + Sulfate [extracellular space] -> H+ [cytosol] + Sulfate [cytosol]
   Genes: WP_013277602.1 or WP_013278270.1

39. Sulfur diffusion
   Sulfur [extracellular space] <-> Sulfur [cytosol]
   Genes: none (spontaneous)

40. Sucrose transport via PEP:Pyr PTS
   Phosphoenolpyruvate [cytosol] + Sucrose [extracellular space] -> Pyruvate [cytosol] + Sucrose 6-phosphate [cytosol]

41. L tryptophan reversible transport via proton symport
   H+ [extracellular space] + L-Tryptophan [extracellular space] <-> H+ [cytosol] + L-Tryptophan [cytosol]
   Genes: WP_013278287.1

42. Tetradecanoate transport via proton symport
   H+ [periplasm] + Tetradecanoate (n-C14:0) [periplasm] -> H+ [cytosol] + Tetradecanoate (n-C14:0) [cytosol]

43. Uracil transport in via proton symport
   H+ [extracellular space] + Uracil [extracellular space] -> H+ [cytosol] + Uracil [cytosol]
   Genes: WP_013277874.1

44. Urate permease
   H+ [extracellular space] + Urate [extracellular space] <-> H+ [cytosol] + Urate [cytosol]

45. Zinc transport via ABC system, EC 3.6.3.5
   ATP [cytosol] + H2O [cytosol] + Zinc [extracellular space] -> ADP [cytosol] + H+ [cytosol] + Phosphate [cytosol] + Zinc [cytosol]
   Genes: WP_013278492.1 and WP_013278493.1

Genes: WP_013277935.1, WP_013278075.1, WP_013277188.1, WP_013277189.1, WP_013277190.1, WP_013277752.1, WP_013277779.1, WP_013277780.1, WP_013278897.1, WP_013277012.1, WP_013277064.1, WP_013277560.1, WP_013277010.1, WP_013277011.1, WP_013277210.1, WP_013278871.1, WP_013277268.1, WP_013277269.1, WP_013277426.1, WP_013277427.1, WP_013277428.1, WP_013277904.1, WP_013279198.1, WP_013279159.1, WP_013278328.1, WP_013278329.1, WP_013277507.1, WP_013278998.1, WP_013278999.1, WP_013279000.1, WP_041667369.1, WP_013277613.1, WP_013278492.1, WP_013278493.1, WP_013277480.1, WP_013277461.1, WP_013277462.1, WP_013278306.1, WP_013278779.1, WP_013277845.1, WP_013277101.1, WP_013277103.1, WP_013277843.1, WP_013278517.1, WP_013277522.1, WP_013277523.1, WP_013277524.1, WP_013277525.1, WP_013277526.1, WP_013277527.1, WP_013277602.1, WP_013278270.1, WP_013278287.1, WP_013277874.1

Subsystem: Transport